Protein modification > phosphorylation > CAMK protein kinase superfamily > protein kinase (PEPRK)
Secale cereale, MapMan bin assignment (PLAZA 5.0)

Identifier: 18.4.5.6
Parent bin: Protein modification > phosphorylation > CAMK protein kinase superfamily

Genes assigned to this bin (4):
GWHGASIY025098 GWHGASIY042833 GWHGASIY030625 GWHGASIY013743
